Lipoprotein biosynthesis (signal peptide cleavage) in Corynebacterium urealyticum DSM 7109

Class: Protein modification. Proteins placed by automatic annotation (unreviewed entries).

Other members. Genes: lspA (cu1191, B1VHB0)
